Prephenate biosynthesis in Medicago truncatula

Class: Metabolic intermediate biosynthesis. Proteins placed by automatic annotation (unreviewed entries).

Sub-pathway: prephenate from chorismate
Step 1 of 1: chorismate mutase (EC 5.4.99.5). Genes: MTR_1g013820 (G7I7N3), MTR_1g013860 (G7I872), MTR_3g106000 (G7J9U7), MTR_5g043210 (G7JWQ4), I3S8Q0, MTR_6g013425 (I3SIU5), MTR_8g442800 (A0A072TPN5)
  chorismate = prephenate [RHEA:13897]

Not placed at a step:
Other members. Genes: A0A072U6M4
